Organism: Zoysia japonica ssp. nagirizaki
Source: MapMan bin assignment (PLAZA 5.0)

Genes assigned to this bin (1):
- Zjn_sc00093.1.g00610.1.sm.mkhc

MapMan bin: Protein translocation > endoplasmic reticulum > co-translational insertion system > SRP (signal recognition particle) complex > component SRP9
Identifier: 23.3.1.1.3
Parent bin: Protein translocation > endoplasmic reticulum > co-translational insertion system > SRP (signal recognition particle) complex
